MapMan bin: Redox homeostasis > ascorbate-based redox regulation > ascorbate metabolism > L-galactose biosynthesis pathway > GDP-L-galactose phosphorylase (VTC2/5)
Species: Durio zibethinus
Database: MapMan bin assignment (PLAZA 5.0)
Identifier: 10.5.6.1.5
Parent bin: Redox homeostasis > ascorbate-based redox regulation > ascorbate metabolism > L-galactose biosynthesis pathway

Genes assigned to this bin (2):
- Duzib170G0336
- Duzib213G0236
